TLR1: predicted functional interactions
Reactome functional interaction network. Organism: Homo sapiens.

- TLR1 has a predicted functional interaction (classifier score) with SIGLEC10 (0.89), TLR10 (0.96), TLR4 (0.91), TLR5 (0.90), TLR6 (0.91), TLR8 (0.88).